Protein translocation > mitochondrion > inner mitochondrion membrane TIM translocation system > component Tim23
Oryza sativa Kitaake, MapMan bin assignment (PLAZA 5.0)

Identifier: 23.2.3.5
Parent bin: Protein translocation > mitochondrion > inner mitochondrion membrane TIM translocation system

Genes assigned to this bin (4):
- OsKitaake03g013200
- OsKitaake02g283300
- OsKitaake10g160900
- OsKitaake04g228600
